Organism: Coffea canephora
Source: MapMan bin assignment (PLAZA 5.0)

Genes assigned to this bin (1):
- Cc00_g10050

MapMan bin: Secondary metabolism > phenolics > p-coumaroyl-CoA biosynthesis > cinnamate 4-hydroxylase (C4H)
Identifier: 9.2.1.2
Parent bin: Secondary metabolism > phenolics > p-coumaroyl-CoA biosynthesis
